Biosynthesis of various plant secondary metabolites - Pectobacterium carotovorum subsp. carotovorum PCC21
KEGG pathway pcc00999
Organism: Pectobacterium carotovorum subsp. carotovorum PCC21 (Prokaryotes > Bacteria > Enterobacteria > Pectobacterium)
Projected from a reference pathway through KEGG orthologs, so not all of it need apply to this organism.
Class: Metabolism > Biosynthesis of other secondary metabolites

Reactions:
L-Methionine => S-Adenosyl-L-methionine. Orthophosphate + Diphosphate + S-Adenosyl-L-methionine <=> ATP + L-Methionine + H2O (R00177, EC 2.5.1.6). Catalysed by S-adenosylmethionine synthetase: PCC21_036940.
cis-beta-D-Glucosyl-2-hydroxycinnamate => cis-2-Hydroxycinnamate. cis-beta-D-Glucosyl-2-hydroxycinnamate + H2O <=> cis-2-Hydroxycinnamate + D-Glucose (R04998, EC 3.2.1.21). Catalysed by beta-glucosidase: PCC21_015690.
3-Dehydroshikimate => 3,5-Dehydroshikimate. 3-Dehydroshikimate + NADP+ <=> 3,5-Dehydroshikimate + NADPH + H+ (R12885, EC 1.1.1.25). Catalysed by shikimate dehydrogenase: PCC21_037730.
